L-arginine biosynthesis in Sphingomonas lenta

Class: Amino-acid biosynthesis. Proteins placed by automatic annotation (unreviewed entries).

Sub-pathway: N(2)-acetyl-L-ornithine from L-glutamate
Step 1 of 4: amino-acid N-acetyltransferase (EC 2.3.1.1); glutamate N-acetyltransferase (EC 2.3.1.35). Genes: argJ (CKY28_01760, A0A2A2SJU7)
  L-glutamate + acetyl-CoA = N-acetyl-L-glutamate + CoA + H(+) [RHEA:24292]
  N(2)-acetyl-L-ornithine + L-glutamate = N-acetyl-L-glutamate + L-ornithine [RHEA:15349]
Step 2 of 4: acetylglutamate kinase (EC 2.7.2.8). Genes: argB (CKY28_14495, A0A2A2SDA5)
  N-acetyl-L-glutamate + ATP = N-acetyl-L-glutamyl 5-phosphate + ADP [RHEA:14629]
Step 3 of 4: N-acetyl-gamma-glutamyl-phosphate reductase (EC 1.2.1.38). Genes: argC (CKY28_02020, A0A2A2SJU1)
  N-acetyl-L-glutamate 5-semialdehyde + phosphate + NADP(+) = N-acetyl-L-glutamyl 5-phosphate + NADPH + H(+) [RHEA:21588]
Step 4 of 4: acetylornithine transaminase (EC 2.6.1.11). Genes: argD (CKY28_01345, A0A2A2SJN3)
  N(2)-acetyl-L-ornithine + 2-oxoglutarate = N-acetyl-L-glutamate 5-semialdehyde + L-glutamate [RHEA:18049]

Sub-pathway: carbamoyl phosphate from bicarbonate
Step 1 of 1: carbamoyl-phosphate synthase (glutamine-hydrolyzing) (EC 6.3.5.5). Genes: carA (CKY28_01040, A0A2A2SK15)
  hydrogencarbonate + L-glutamine + 2 ATP + H2O = carbamoyl phosphate + L-glutamate + 2 ADP + phosphate + 2 H(+) [RHEA:18633]
  L-glutamine + H2O = L-glutamate + NH4(+) [RHEA:15889]
Step 1 of 1: carbamoyl-phosphate synthase (glutamine-hydrolyzing) (EC 6.3.5.5); carbamoyl-phosphate synthase (ammonia) (EC 6.3.4.16). Genes: carB (CKY28_01045, A0A2A2SJF7)
  hydrogencarbonate + L-glutamine + 2 ATP + H2O = carbamoyl phosphate + L-glutamate + 2 ADP + phosphate + 2 H(+) [RHEA:18633]
  hydrogencarbonate + NH4(+) + 2 ATP = carbamoyl phosphate + 2 ADP + phosphate + 2 H(+) [RHEA:18029]

Sub-pathway: L-arginine from L-ornithine and carbamoyl phosphate
Step 2 of 3: argininosuccinate synthase (EC 6.3.4.5). Genes: argG (CKY28_08000, A0A2A2SEA2)
  L-citrulline + L-aspartate + ATP = 2-(N(omega)-L-arginino)succinate + AMP + diphosphate + H(+) [RHEA:10932]
Step 3 of 3: argininosuccinate lyase (EC 4.3.2.1). Genes: argH (CKY28_09955, A0A2A2SGH5)
  2-(N(omega)-L-arginino)succinate = fumarate + L-arginine [RHEA:24020]
